Organism: Digitaria exilis
Source: MapMan bin assignment (PLAZA 5.0)

Genes assigned to this bin (2):
- Dexi9B01G0010130
- Dexi9A01G0010570

MapMan bin: RNA processing > pre-mRNA splicing > intron-lariat-RNA degrading > intron-lariat-RNA degrading enzyme (DBR1)
Identifier: 16.2.8.1
Parent bin: RNA processing > pre-mRNA splicing > intron-lariat-RNA degrading
